One subsystem of EMBL GEMs Pseudoruegeria aquimaris CECT 7680, a genome-scale metabolic model of Pseudoruegeria aquimaris CECT 7680: 20 reactions and 26 genes.
The model file names no subsystems; reactions are grouped by the subsystem or pathway that their identifiers have in BiGG, VMH, KEGG or MetaCyc, so a group may be only a fragment of its pathway.

- D-Erythrose 4-phosphate + H2O + Phosphoenolpyruvate → 2-Dehydro-3-deoxy-D-arabino-heptonate 7-phosphate + Phosphate in the cytosol. 3-deoxy-D-arabino-heptulosonate 7-phosphate synthetase (EC 2.5.1.54), encoded by WP_085867166.1.
- 2-Dehydro-3-deoxy-D-arabino-heptonate 7-phosphate → 3-Dehydroquinate + Phosphate in the cytosol. 3-dehydroquinate synthase (EC 4.2.3.4), encoded by WP_085866658.1.
- 3-Dehydroquinate → 3-Dehydroshikimate + H2O in the cytosol. 3-dehydroquinate dehydratase, irreversible (EC 4.2.1.10), encoded by WP_085867176.1.
- 3-Dehydroshikimate + H+ + NADPH ⇌ NADP+ + Shikimate in the cytosol. Shikimate dehydrogenase (EC 1.1.1.282), encoded by WP_085867585.1.
- ATP + Shikimate → ADP + H+ + Shikimate 5-phosphate in the cytosol. Shikimate kinase (EC 2.7.1.71), encoded by WP_085866659.1.
- Phosphoenolpyruvate + Shikimate 5-phosphate ⇌ 5-O-(1-Carboxyvinyl)-3-phosphoshikimate + Phosphate in the cytosol. 3-phosphoshikimate 1-carboxyvinyltransferase (EC 2.5.1.19), encoded by WP_085869900.1.
- 5-O-(1-Carboxyvinyl)-3-phosphoshikimate → Chorismate + Phosphate in the cytosol. Chorismate synthase (EC 4.2.3.5), encoded by WP_085867819.1.
- Chorismate + L-Glutamine → Anthranilate + L-Glutamate + H+ + Pyruvate in the cytosol. Anthranilate synthase (EC 4.1.3.27), encoded by WP_085866846.1 and WP_085868597.1.
- Anthranilate + 5-Phospho-alpha-D-ribose 1-diphosphate → Diphosphate + N-(5-Phospho-D-ribosyl)anthranilate in the cytosol. Anthranilate phosphoribosyltransferase (EC 2.4.2.18), encoded by WP_085866976.1 or WP_085868598.1.
- N-(5-Phospho-D-ribosyl)anthranilate → 1-(2-Carboxyphenylamino)-1-deoxy-D-ribulose 5-phosphate in the cytosol. Phosphoribosylanthranilate isomerase (irreversible) (EC 5.3.1.24), encoded by WP_085869912.1.
- 1-(2-Carboxyphenylamino)-1-deoxy-D-ribulose 5-phosphate + H+ → C'-(3-Indolyl)-glycerol 3-phosphate + CO2 + H2O in the cytosol. Indole-3-glycerol-phosphate synthase (EC 4.1.1.48), encoded by WP_085868599.1.
- C'-(3-Indolyl)-glycerol 3-phosphate + L-Serine → Glyceraldehyde 3-phosphate + H2O + L-Tryptophan in the cytosol. Tryptophan synthase (indoleglycerol phosphate) (EC 4.2.1.20), encoded by WP_085869906.1 and WP_085870000.1.
- C'-(3-Indolyl)-glycerol 3-phosphate → Glyceraldehyde 3-phosphate + Indole in the cytosol. Tryptophan synthase (indoleglycerol phosphate) (EC 4.2.1.20), encoded by WP_085870000.1.
- Indole + L-Serine → H2O + L-Tryptophan in the cytosol. Tryptophan synthase (indole) (EC 4.2.1.20), encoded by WP_085869906.1.
- 2-Oxoglutarate + L-Phenylalanine ⇌ L-Glutamate + Phenylpyruvate in the cytosol. Phenylalanine transaminase (EC 2.6.1.9), encoded by WP_085866844.1 or WP_085867716.1 or WP_085867761.1 or WP_085868713.1 or WP_085868898.1 or WP_085869107.1 or WP_085869470.1 or WP_085869732.1.
- 2-Oxoglutarate + L-Tyrosine ⇌ 3-(4-Hydroxyphenyl)pyruvate + L-Glutamate in the cytosol. Tyrosine transaminase (EC 2.6.1.1, 2.6.1.5, 2.6.1.57), encoded by WP_085866844.1 or WP_085867716.1 or WP_085867761.1 or WP_085868713.1 or WP_085869470.1.
- CoA + Phenylpyruvate + Ferredoxin (oxidized form 4:2) ⇌ CO2 + H+ + Phenylacetyl-CoA + Ferredoxin (reduced form 4:2) in the cytosol. Indolepyruvate ferredoxin oxidoreductase (phenylpyvurate), no gene assigned.
- Chorismate → Prephenate in the cytosol. Chorismate mutase (EC 5.4.99.5), encoded by WP_085868527.1 or WP_085869766.1.
- NAD+ + Prephenate → 3-(4-Hydroxyphenyl)pyruvate + CO2 + NADH in the cytosol. Prephenate dehydrogenase (EC 1.3.1.12), encoded by WP_085867760.1 or WP_085869766.1 or WP_085869900.1.
- H+ + Prephenate → CO2 + H2O + Phenylpyruvate in the cytosol. Prephenate dehydratase (EC 4.2.1.91), encoded by WP_085868527.1 or WP_085869766.1.

Genes: WP_085866976.1, WP_085868598.1, WP_085866846.1, WP_085868597.1, WP_085868527.1, WP_085869766.1, WP_085867819.1, WP_085867166.1, WP_085866658.1, WP_085867176.1, WP_085868599.1, WP_085866844.1, WP_085867716.1, WP_085867761.1, WP_085868713.1, WP_085868898.1, WP_085869107.1, WP_085869470.1, WP_085869732.1, WP_085867760.1, WP_085869900.1, WP_085869912.1, WP_085867585.1, WP_085866659.1, WP_085869906.1, WP_085870000.1

Subsystem: Tyrosine, Tryptophan, and Phenylalanine Metabolism